# Amino acid metabolism > biosynthesis > glutamate family > histidine > histidinol dehydrogenase

Organism: Lonicera japonica
Source: MapMan bin assignment (PLAZA 5.0)

Genes assigned to this bin (1):
- Lj7A233T12

Identifier: 4.1.1.2.9
Parent bin: Amino acid metabolism > biosynthesis > glutamate family > histidine
